A KEGG organism pathway
Organism: Anomalospiza imberbis (cuckoo-finch) (Eukaryotes > Animals > Birds > Passeriformes)
Projected from a reference pathway through KEGG orthologs, so not all of it need apply to this organism.
Only part of this genome's gene assignments is listed here.

Reaction sequence 1 (genes listed for only part of it):
(1) 4-Hydroxybenzoate + all-trans-Polyprenyl diphosphate => 4-Hydroxy-3-polyprenylbenzoate. all-trans-Polyprenyl diphosphate + 4-Hydroxybenzoate <=> 4-Hydroxy-3-polyprenylbenzoate + Diphosphate (R05000, EC 2.5.1.39). Catalysed by 4-hydroxybenzoate polyprenyltransferase: COQ2 (137472588).
(2) 4-Hydroxy-3-polyprenylbenzoate => 3,4-Dihydroxy-5-polyprenylbenzoate. Reaction R08770.
(3) 3,4-Dihydroxy-5-polyprenylbenzoate => 3-Methoxy-4-hydroxy-5-polyprenylbenzoate. 3,4-Dihydroxy-5-polyprenylbenzoate + S-Adenosyl-L-methionine <=> 3-Methoxy-4-hydroxy-5-polyprenylbenzoate + S-Adenosyl-L-homocysteine (R08771, EC 2.1.1.114). Catalysed by polyprenyldihydroxybenzoate methyltransferase / 3-demethylubiquinol 3-O-methyltransferase: COQ3 (137470594).
(4) 3-Methoxy-4-hydroxy-5-polyprenylbenzoate => 2-Polyprenyl-6-methoxyphenol. 3-Methoxy-4-hydroxy-5-polyprenylbenzoate <=> 2-Polyprenyl-6-methoxyphenol + CO2 (R08772, EC 4.1.1.130). Catalysed by 4-hydroxy-3-methoxy-5-polyprenylbenzoate decarboxylase: COQ4 (137486247).
(5) 2-Polyprenyl-6-methoxyphenol => 2-Methoxy-6-all-trans-polyprenyl-1,4-benzoquinol. Reaction R13426.
(6) 2-Methoxy-6-all-trans-polyprenyl-1,4-benzoquinol => 5-Methoxy-2-methyl-3-(all-trans-polyprenyl)benzene-1,4-diol. Reaction R09737.
(7) 5-Methoxy-2-methyl-3-(all-trans-polyprenyl)benzene-1,4-diol <=> 2-Polyprenyl-3-methyl-6-methoxy-1,4-benzoquinone. Reaction R13456.
(8) 2-Polyprenyl-3-methyl-6-methoxy-1,4-benzoquinone => 2-Polyprenyl-3-methyl-5-hydroxy-6-methoxy-1,4-benzoquinone. 2-Polyprenyl-3-methyl-6-methoxy-1,4-benzoquinone + NADH + Oxygen <=> 2-Polyprenyl-3-methyl-5-hydroxy-6-methoxy-1,4-benzoquinone + NAD+ + H2O (R13408, EC 1.14.13.253). Catalysed by 3-demethoxyubiquinone 3-hydroxylase (NADH): COQ7 (137483628).
(9) 2-Polyprenyl-3-methyl-5-hydroxy-6-methoxy-1,4-benzoquinone <=> Ubiquinone. 2-Polyprenyl-3-methyl-5-hydroxy-6-methoxy-1,4-benzoquinone + S-Adenosyl-L-methionine <=> Ubiquinone + S-Adenosyl-L-homocysteine (R08781, EC 2.1.1.64). Catalysed by polyprenyldihydroxybenzoate methyltransferase / 3-demethylubiquinol 3-O-methyltransferase: COQ3.

Further reactions:
Phylloquinol => Vitamin K1 epoxide. Gla protein + Vitamin K1 epoxide + H2O <=> Gla protein precursor + Phylloquinol + CO2 + Oxygen (R05144, EC 4.1.1.90). Catalysed by vitamin K-dependent gamma-carboxylase: GGCX (137463269).
Vitamin K1 epoxide => Phylloquinone. Phylloquinone + Oxidized dithiothreitol + H2O <=> Vitamin K1 epoxide + Dithiothreitol (R03511, EC 1.17.4.4). Catalysed by vitamin-K-epoxide reductase (warfarin-sensitive): VKORC1L1 (137485705).
Menaquinol => 2,3-Epoxymenaquinone. 2,3-Epoxymenaquinone + Gla protein + H2O <=> Menaquinol + Gla protein precursor + CO2 + Oxygen (R09991, EC 4.1.1.90). Catalysed by vitamin K-dependent gamma-carboxylase: GGCX.
2,3-Epoxymenaquinone => Menaquinone. 2,3-Epoxymenaquinone + Dithiothreitol <=> Menaquinone + Oxidized dithiothreitol + H2O (R09992, EC 1.17.4.4). Catalysed by vitamin-K-epoxide reductase (warfarin-sensitive): VKORC1L1.
L-Tyrosine => 3-(4-Hydroxyphenyl)pyruvate. L-Tyrosine + 2-Oxoglutarate <=> 3-(4-Hydroxyphenyl)pyruvate + L-Glutamate (R00734, EC 2.6.1.5). Catalysed by tyrosine aminotransferase: TAT (137481522).
2-Hexaprenyl-3-methyl-5-hydroxy-6-methoxy-1,4-benzoquinone => Ubiquinone. 2-Hexaprenyl-3-methyl-5-hydroxy-6-methoxy-1,4-benzoquinone + S-Adenosyl-L-methionine <=> Ubiquinone-6 + S-Adenosyl-L-homocysteine (R02175, EC 2.1.1.64). Catalysed by polyprenyldihydroxybenzoate methyltransferase / 3-demethylubiquinol 3-O-methyltransferase: COQ3.
S-Adenosyl-L-methionine + 3-Demethylubiquinone-9 <=> S-Adenosyl-L-homocysteine + Ubiquinone-9 (R07235, EC 2.1.1.64). Catalysed by polyprenyldihydroxybenzoate methyltransferase / 3-demethylubiquinol 3-O-methyltransferase: COQ3.

Name of this pathway: Ubiquinone and other terpenoid-quinone biosynthesis - Anomalospiza imberbis (cuckoo-finch)
KEGG pathway aib00130
Class: Metabolism > Metabolism of cofactors and vitamins

Modules complete in this genome:
Ubiquinone biosynthesis, eukaryotes, 4-hydroxybenzoate + polyprenyl-PP => ubiquinone (M00128)
